L-methionine biosynthesis via salvage pathway in Enterococcus faecium DO

Class: Amino-acid biosynthesis. Proteins placed by automatic annotation (unreviewed entries).

Sub-pathway: S-methyl-5-thio-alpha-D-ribose 1-phosphate from S-methyl-5'-thioadenosine (hydrolase route)
Step 1 of 2: adenosylhomocysteine nucleosidase (EC 3.2.2.9); methylthioadenosine nucleosidase (EC 3.2.2.16). Genes: mtnN (HMPREF0351_10545, Q3Y2D9)
  S-methyl-5'-thioadenosine + H2O = 5-(methylsulfanyl)-D-ribose + adenine [RHEA:13617]
  5'-deoxyadenosine + H2O = 5-deoxy-D-ribose + adenine [RHEA:29859]
  S-adenosyl-L-homocysteine + H2O = S-(5-deoxy-D-ribos-5-yl)-L-homocysteine + adenine [RHEA:17805]
